Pathway: Citrate cycle (TCA cycle) - Weissella soli
KEGG pathway wso00020
Organism: Weissella soli (Prokaryotes > Bacteria > Bacilli > Weissella)
Projected from a reference pathway through KEGG orthologs, so not all of it need apply to this organism.
Only part of this genome's gene assignments is listed here.
Class: Metabolism > Carbohydrate metabolism

The citrate cycle (TCA cycle, Krebs cycle) is an important aerobic pathway for the final steps of the oxidation of carbohydrates and fatty acids. The cycle starts with acetyl-CoA, the activated form of acetate, derived from glycolysis and pyruvate oxidation for carbohydrates and from beta oxidation of fatty acids. The two-carbon acetyl group in acetyl-CoA is transferred to the four-carbon compound of oxaloacetate to form the six-carbon compound of citrate. In a series of reactions two carbons in citrate are oxidized to CO2 and the reaction pathway supplies NADH for use in the oxidative phosphorylation and other metabolic processes. The pathway also supplies important precursor metabolites including 2-oxoglutarate. At the end of the cycle the remaining four-carbon part is transformed back to oxaloacetate. According to the genome sequence data, many organisms seem to lack genes for the full cycle, but contain genes for specific segments.

Pyruvate oxidation, pyruvate => acetyl-CoA (module M00307, complete in this genome):
Step 1: Pyruvate + Thiamin diphosphate => 2-(alpha-Hydroxyethyl)thiamine diphosphate. Pyruvate + Thiamin diphosphate <=> 2-(alpha-Hydroxyethyl)thiamine diphosphate + CO2 (R00014, EC 1.2.4.1). Catalysed by pyruvate dehydrogenase E1 component subunit alpha: pdhA (WSWS_00690); pyruvate dehydrogenase E1 component subunit beta: pdhB (WSWS_00691).
Step 2: 2-(alpha-Hydroxyethyl)thiamine diphosphate + Enzyme N6-(lipoyl)lysine <=> [Dihydrolipoyllysine-residue acetyltransferase] S-acetyldihydrolipoyllysine + Thiamin diphosphate (R03270, EC 1.2.4.1). Catalysed by pyruvate dehydrogenase E1 component subunit alpha: pdhA; pyruvate dehydrogenase E1 component subunit beta: pdhB.
Step 3: [Dihydrolipoyllysine-residue acetyltransferase] S-acetyldihydrolipoyllysine <=> Acetyl-CoA + Enzyme N6-(dihydrolipoyl)lysine. Acetyl-CoA + Enzyme N6-(dihydrolipoyl)lysine <=> CoA + [Dihydrolipoyllysine-residue acetyltransferase] S-acetyldihydrolipoyllysine (R02569, EC 2.3.1.12). Catalysed by pyruvate dehydrogenase E2 component (dihydrolipoyllysine-residue acetyltransferase): dlaT (WSWS_00692).
  Alternative to steps 1-3: Pyruvate => Acetyl-CoA. Pyruvate + CoA + NAD+ <=> Acetyl-CoA + CO2 + NADH + H+ (R00209, EC 1.2.1.104). Catalysed by pyruvate dehydrogenase E1 component subunit alpha: pdhA; pyruvate dehydrogenase E1 component subunit beta: pdhB; dihydrolipoyl dehydrogenase: WSWS_00693; pyruvate dehydrogenase E2 component (dihydrolipoyllysine-residue acetyltransferase): dlaT.
Step 4: Enzyme N6-(dihydrolipoyl)lysine <=> Enzyme N6-(lipoyl)lysine. Enzyme N6-(dihydrolipoyl)lysine + NAD+ <=> Enzyme N6-(lipoyl)lysine + NADH + H+ (R07618, EC 1.8.1.4). Catalysed by dihydrolipoyl dehydrogenase: WSWS_00693.

Modules complete in this genome:
  Pyruvate oxidation, pyruvate => acetyl-CoA (M00307)
